Clusters of the STRING functional association network
Organism: Cryptococcus deneoformans JEC21

Endosomal Sorting Complex Required For Transport (ESCRT), and Multivesicular body sorting pathway: CNJ02915, CNG00015, RIM20, PALC_CRYNJ, RIM13, SNF7, HSE1, VPS27, RIM101, Q5K6X1_CRYNJ, Q5K7Z1_CRYNJ, Q5KBI9_CRYNJ, Q5KC30_CRYNJ, Q5KCK9_CRYNJ, Q5KDF9_CRYNJ, Q5KF78_CRYNJ, Q5KF90_CRYNJ, Q5KFB6_CRYNJ, Q5KGB3_CRYNJ, Q5KHF0_CRYNJ, Q5KKQ1_CRYNJ, Q5KN85_CRYNJ, Q5KNG8_CRYNJ, Q5KP19_CRYNJ, Q5KP61_CRYNJ, Q5KPL4_CRYNJ, Q5KPS0_CRYNJ
ESCRT complex, and RHOBTB3 ATPase cycle: CNJ02915, SNF7, HSE1, VPS27, Q5K6X1_CRYNJ, Q5K7Z1_CRYNJ, Q5KBI9_CRYNJ, Q5KC30_CRYNJ, Q5KCK9_CRYNJ, Q5KF78_CRYNJ, Q5KF90_CRYNJ, Q5KFB6_CRYNJ, Q5KHF0_CRYNJ, Q5KKQ1_CRYNJ, Q5KN85_CRYNJ, Q5KNG8_CRYNJ, Q5KP19_CRYNJ, Q5KP61_CRYNJ, Q5KPL4_CRYNJ, Q5KPS0_CRYNJ
ESCRT complex, and Late endosome to vacuole transport via multivesicular body sorting pathway: CNJ02915, SNF7, Q5K7Z1_CRYNJ, Q5KBI9_CRYNJ, Q5KC30_CRYNJ, Q5KCK9_CRYNJ, Q5KF78_CRYNJ, Q5KF90_CRYNJ, Q5KFB6_CRYNJ, Q5KHF0_CRYNJ, Q5KKQ1_CRYNJ, Q5KNG8_CRYNJ, Q5KP19_CRYNJ, Q5KP61_CRYNJ, Q5KPL4_CRYNJ
ESCRT complex: CNJ02915, SNF7, Q5K7Z1_CRYNJ, Q5KBI9_CRYNJ, Q5KCK9_CRYNJ, Q5KF78_CRYNJ, Q5KKQ1_CRYNJ, Q5KNG8_CRYNJ, Q5KP61_CRYNJ, Q5KPL4_CRYNJ
ESCRT III complex: SNF7, Q5K7Z1_CRYNJ, Q5KBI9_CRYNJ, Q5KCK9_CRYNJ, Q5KP61_CRYNJ
ESCRT II complex, and ESCRT assembly domain: CNJ02915, Q5KF78_CRYNJ, Q5KKQ1_CRYNJ, Q5KNG8_CRYNJ, Q5KPL4_CRYNJ
Multivesicular body, and MIT domain superfamily: Q5KC30_CRYNJ, Q5KF90_CRYNJ, Q5KFB6_CRYNJ, Q5KHF0_CRYNJ, Q5KP19_CRYNJ
Mixed, incl. ALIX V-shaped domain, and Regulation of COPII vesicle coating: RIM20, RIM13, RIM101, Q5KDF9_CRYNJ, Q5KGB3_CRYNJ
Nuclear inner membrane: Q5KBA7_CRYNJ, Q5KHY7_CRYNJ, Q5KKF6_CRYNJ, Q5KM59_CRYNJ, Q5KM67_CRYNJ, Q5KNI5_CRYNJ
Amino acids regulate mTORC1, and TORC2 signaling: CNI01825, CNG00965, F5HCX1_CRYNJ, IML1, VMA21, Q5K7C2_CRYNJ, Q5K7Q2_CRYNJ, Q5K7V7_CRYNJ, VMA9, Q5K8Y1_CRYNJ, Q5K938_CRYNJ, Q5K9F2_CRYNJ, Q5K9T9_CRYNJ, Q5K9X2_CRYNJ, Q5KAA7_CRYNJ, Q5KAL8_CRYNJ, Q5KAN2_CRYNJ, Q5KBJ7_CRYNJ, Q5KBR1_CRYNJ, Q5KBW0_CRYNJ, Q5KEI8_CRYNJ, Q5KEY7_CRYNJ, Q5KF63_CRYNJ, Q5KFA8_CRYNJ, Q5KFF8_CRYNJ, Q5KFL3_CRYNJ, Q5KFU1_CRYNJ, Q5KGV5_CRYNJ, Q5KH22_CRYNJ, Q5KHF9_CRYNJ, Q5KHT8_CRYNJ, Q5KIN6_CRYNJ, Q5KIQ3_CRYNJ, Q5KIS3_CRYNJ, Q5KIX0_CRYNJ, Q5KJD9_CRYNJ, Q5KJF5_CRYNJ, Q5KJG1_CRYNJ, Q5KJR4_CRYNJ, Q5KJZ1_CRYNJ, Q5KK68_CRYNJ, Q5KK81_CRYNJ, Q5KK88_CRYNJ, Q5KL63_CRYNJ, Q5KL66_CRYNJ, Q5KL75_CRYNJ, Q5KLY1_CRYNJ, Q5KM47_CRYNJ, Q5KMP8_CRYNJ, Q5KN41_CRYNJ, Q5KND0_CRYNJ, Q5KNT0_CRYNJ, Q5KP39_CRYNJ, Q5KPD5_CRYNJ, Q5KPE7_CRYNJ, Q5KPI4_CRYNJ, Q5KPJ0_CRYNJ
Insulin receptor recycling, and P-type ATPase, subfamily IIIA: CNI01825, F5HCX1_CRYNJ, VMA21, VMA9, Q5K938_CRYNJ, Q5K9F2_CRYNJ, Q5K9T9_CRYNJ, Q5KAA7_CRYNJ, Q5KBW0_CRYNJ, Q5KEI8_CRYNJ, Q5KF63_CRYNJ, Q5KFA8_CRYNJ, Q5KFF8_CRYNJ, Q5KFL3_CRYNJ, Q5KGV5_CRYNJ, Q5KH22_CRYNJ, Q5KHF9_CRYNJ, Q5KHT8_CRYNJ, Q5KIN6_CRYNJ, Q5KJD9_CRYNJ, Q5KJG1_CRYNJ, Q5KK88_CRYNJ, Q5KL66_CRYNJ, Q5KL75_CRYNJ, Q5KND0_CRYNJ, Q5KNT0_CRYNJ, Q5KP39_CRYNJ, Q5KPI4_CRYNJ, Q5KPJ0_CRYNJ
Insulin receptor recycling, and P-type ATPase, subfamily IIIA: CNI01825, F5HCX1_CRYNJ, VMA21, VMA9, Q5K938_CRYNJ, Q5KAA7_CRYNJ, Q5KBW0_CRYNJ, Q5KEI8_CRYNJ, Q5KF63_CRYNJ, Q5KFF8_CRYNJ, Q5KGV5_CRYNJ, Q5KHF9_CRYNJ, Q5KHT8_CRYNJ, Q5KIN6_CRYNJ, Q5KJD9_CRYNJ, Q5KJG1_CRYNJ, Q5KL66_CRYNJ, Q5KL75_CRYNJ, Q5KND0_CRYNJ, Q5KNT0_CRYNJ, Q5KP39_CRYNJ, Q5KPI4_CRYNJ, Q5KPJ0_CRYNJ
Insulin receptor recycling: VMA9, Q5K938_CRYNJ, Q5KAA7_CRYNJ, Q5KBW0_CRYNJ, Q5KF63_CRYNJ, Q5KFF8_CRYNJ, Q5KGV5_CRYNJ, Q5KHT8_CRYNJ, Q5KIN6_CRYNJ, Q5KJD9_CRYNJ, Q5KJG1_CRYNJ, Q5KL66_CRYNJ, Q5KND0_CRYNJ, Q5KNT0_CRYNJ, Q5KP39_CRYNJ, Q5KPI4_CRYNJ, Q5KPJ0_CRYNJ
Insulin receptor recycling: Q5K938_CRYNJ, Q5KAA7_CRYNJ, Q5KBW0_CRYNJ, Q5KF63_CRYNJ, Q5KFF8_CRYNJ, Q5KGV5_CRYNJ, Q5KIN6_CRYNJ, Q5KJG1_CRYNJ, Q5KL66_CRYNJ, Q5KND0_CRYNJ, Q5KNT0_CRYNJ, Q5KP39_CRYNJ
Proton-transporting V-type ATPase, V1 domain: Q5KBW0_CRYNJ, Q5KF63_CRYNJ, Q5KFF8_CRYNJ, Q5KJG1_CRYNJ, Q5KNT0_CRYNJ, Q5KP39_CRYNJ
Mixed, incl. IBR domain, and HECT domain: CNB02135, Q5K8G8_CRYNJ, Q5KAI7_CRYNJ, Q5KBD0_CRYNJ, Q5KCK6_CRYNJ, Q5KCW0_CRYNJ, Q5KDT2_CRYNJ, Q5KHD3_CRYNJ, Q5KKM7_CRYNJ, Q5KLX7_CRYNJ
ATP synthase subunit C, and ATPase, F1/V1 complex, beta/alpha subunit, C-terminal: Q5K938_CRYNJ, Q5KAA7_CRYNJ, Q5KGV5_CRYNJ, Q5KIN6_CRYNJ, Q5KL66_CRYNJ
IBR domain, and Ferrous iron transmembrane transporter activity: CNB02135, Q5KBD0_CRYNJ, Q5KCK6_CRYNJ, Q5KHD3_CRYNJ, Q5KKM7_CRYNJ
Amino acids regulate mTORC1, and TORC2 signaling: CNG00965, IML1, Q5K7C2_CRYNJ, Q5K7Q2_CRYNJ, Q5K7V7_CRYNJ, Q5K8Y1_CRYNJ, Q5K9X2_CRYNJ, Q5KAL8_CRYNJ, Q5KAN2_CRYNJ, Q5KBR1_CRYNJ, Q5KEY7_CRYNJ, Q5KFU1_CRYNJ, Q5KIQ3_CRYNJ, Q5KIS3_CRYNJ, Q5KIX0_CRYNJ, Q5KJR4_CRYNJ, Q5KJZ1_CRYNJ, Q5KK68_CRYNJ, Q5KK81_CRYNJ, Q5KL63_CRYNJ, Q5KLY1_CRYNJ, Q5KM47_CRYNJ, Q5KN41_CRYNJ, Q5KPD5_CRYNJ, Q5KPE7_CRYNJ
TOR complex, and HRDC domain: Q5K7C2_CRYNJ, Q5K7Q2_CRYNJ, Q5K7V7_CRYNJ, Q5K8Y1_CRYNJ, Q5KAL8_CRYNJ, Q5KEY7_CRYNJ, Q5KIS3_CRYNJ, Q5KJR4_CRYNJ, Q5KK81_CRYNJ, Q5KLY1_CRYNJ, Q5KPE7_CRYNJ
TORC1 complex: Q5K7C2_CRYNJ, Q5K8Y1_CRYNJ, Q5KEY7_CRYNJ, Q5KIS3_CRYNJ, Q5KPE7_CRYNJ
Regulation of TOR signaling: IML1, Q5K9X2_CRYNJ, Q5KBR1_CRYNJ, Q5KFU1_CRYNJ, Q5KIX0_CRYNJ, Q5KJZ1_CRYNJ, Q5KK68_CRYNJ, Q5KL63_CRYNJ, Q5KN41_CRYNJ, Q5KPD5_CRYNJ
Seh1-associated complex: IML1, Q5K9X2_CRYNJ, Q5KFU1_CRYNJ, Q5KIX0_CRYNJ, Q5KK68_CRYNJ
Mixed, incl. Energy dependent regulation of mTOR by LKB1-AMPK, and Post NMDA receptor activation events: Q5K6V5_CRYNJ, Q5K6W3_CRYNJ, Q5K8M1_CRYNJ, Q5K912_CRYNJ, Q5K995_CRYNJ, Q5K9H5_CRYNJ, Q5KAN0_CRYNJ, Q5KCL3_CRYNJ, Q5KD97_CRYNJ, Q5KDL1_CRYNJ, Q5KDQ2_CRYNJ, Q5KEQ4_CRYNJ, Q5KEQ5_CRYNJ, Q5KES0_CRYNJ, Q5KFD6_CRYNJ, Q5KFD7_CRYNJ, Q5KGZ2_CRYNJ, Q5KH12_CRYNJ, Q5KIS4_CRYNJ, Q5KJM3_CRYNJ, Q5KM53_CRYNJ, Q5KM58_CRYNJ, Q5KN62_CRYNJ, Q5KNG0_CRYNJ, Q5KPB3_CRYNJ, Q5KQ66_CRYNJ
Mixed, incl. Energy dependent regulation of mTOR by LKB1-AMPK, and Post NMDA receptor activation events: Q5K6V5_CRYNJ, Q5K8M1_CRYNJ, Q5K912_CRYNJ, Q5K995_CRYNJ, Q5K9H5_CRYNJ, Q5KAN0_CRYNJ, Q5KCL3_CRYNJ, Q5KDL1_CRYNJ, Q5KDQ2_CRYNJ, Q5KEQ4_CRYNJ, Q5KEQ5_CRYNJ, Q5KES0_CRYNJ, Q5KFD6_CRYNJ, Q5KFD7_CRYNJ, Q5KIS4_CRYNJ, Q5KJM3_CRYNJ, Q5KM53_CRYNJ, Q5KM58_CRYNJ, Q5KN62_CRYNJ, Q5KNG0_CRYNJ, Q5KPB3_CRYNJ
Energy dependent regulation of mTOR by LKB1-AMPK, and Post NMDA receptor activation events: Q5K6V5_CRYNJ, Q5K995_CRYNJ, Q5K9H5_CRYNJ, Q5KAN0_CRYNJ, Q5KCL3_CRYNJ, Q5KEQ4_CRYNJ, Q5KEQ5_CRYNJ, Q5KJM3_CRYNJ, Q5KM58_CRYNJ, Q5KPB3_CRYNJ
Nucleotide-activated protein kinase complex, and KA1 domain/Ssp2, C-terminal: Q5KAN0_CRYNJ, Q5KEQ4_CRYNJ, Q5KEQ5_CRYNJ, Q5KM58_CRYNJ, Q5KPB3_CRYNJ
Rap1 signalling, and Protein kinase domain: Q5KDL1_CRYNJ, Q5KDQ2_CRYNJ, Q5KES0_CRYNJ, Q5KIS4_CRYNJ, Q5KN62_CRYNJ
Transmembrane amino acid transporter protein, and Zinc finger, UBR-type: Q5K9C2_CRYNJ, Q5KB13_CRYNJ, Q5KFK9_CRYNJ, Q5KHL0_CRYNJ, Q5KHW8_CRYNJ, Q5KME8_CRYNJ
Glutamine transport, and Dicarboxylic acid transmembrane transporter activity: Q5K7E5_CRYNJ, Q5K856_CRYNJ, Q5KD51_CRYNJ, Q5KEE2_CRYNJ, Q5KKM2_CRYNJ, Q5KLZ1_CRYNJ
Mostly uncharacterized, incl. Myosin binding, and 4F5 protein related disordered region: CNA03523, CNA02055, CNC05065, Q5K787_CRYNJ, Q5K994_CRYNJ, Q5K9I4_CRYNJ, Q5KA18_CRYNJ, Q5KBY9_CRYNJ, Q5KCN1_CRYNJ, Q5KFH0_CRYNJ, Q5KGG7_CRYNJ, Q5KHB4_CRYNJ, Q5KIH3_CRYNJ, Q5KLQ3_CRYNJ, Q5KLR0_CRYNJ
Mixed, incl. Myosin binding, and N-acetylglucosamine metabolic process: CNA03523, CNA02055, CNC05065, Q5K787_CRYNJ, Q5KA18_CRYNJ, Q5KCN1_CRYNJ, Q5KHB4_CRYNJ
Mixed, incl. Regulation of nucleotide metabolic process, and Broad-Complex, Tramtrack and Bric a brac: Q5K994_CRYNJ, Q5K9I4_CRYNJ, Q5KBY9_CRYNJ, Q5KGG7_CRYNJ, Q5KLQ3_CRYNJ
Mixed, incl. Transcription factor domain, fungi, and Fungal transcription factor: Q5K713_CRYNJ, Q5K729_CRYNJ, Q5K7A3_CRYNJ, Q5K828_CRYNJ, Q5K881_CRYNJ, Q5K8B5_CRYNJ, Q5K8U8_CRYNJ, Q5K962_CRYNJ, Q5K963_CRYNJ, Q5K992_CRYNJ, Q5K9Q0_CRYNJ, Q5K9T8_CRYNJ, Q5KA37_CRYNJ, Q5KA80_CRYNJ, Q5KAE0_CRYNJ, Q5KAT5_CRYNJ, Q5KAV5_CRYNJ, Q5KBA6_CRYNJ, Q5KCE6_CRYNJ, Q5KCL0_CRYNJ, Q5KCV7_CRYNJ, Q5KCY1_CRYNJ, Q5KD01_CRYNJ, Q5KDI5_CRYNJ, Q5KE82_CRYNJ, Q5KEN1_CRYNJ, Q5KF15_CRYNJ, Q5KF99_CRYNJ, Q5KGT5_CRYNJ, Q5KH34_CRYNJ, Q5KH74_CRYNJ, Q5KIQ4_CRYNJ, Q5KJ81_CRYNJ, Q5KK69_CRYNJ, Q5KK82_CRYNJ, Q5KKJ7_CRYNJ, Q5KKL3_CRYNJ, Q5KKN4_CRYNJ, Q5KKP8_CRYNJ, Q5KL94_CRYNJ, Q5KM79_CRYNJ, Q5KMN2_CRYNJ, Q5KNJ9_CRYNJ, Q5KNL2_CRYNJ, Q5KPR0_CRYNJ, Q5KPR5_CRYNJ, Q5KQ39_CRYNJ
Mixed, incl. Zn(2)-C6 fungal-type DNA-binding domain superfamily, and Kelch motif: Q5K881_CRYNJ, Q5K8U8_CRYNJ, Q5K992_CRYNJ, Q5KA80_CRYNJ, Q5KAE0_CRYNJ, Q5KAT5_CRYNJ, Q5KAV5_CRYNJ, Q5KBA6_CRYNJ, Q5KCL0_CRYNJ, Q5KCV7_CRYNJ, Q5KD01_CRYNJ, Q5KF15_CRYNJ, Q5KF99_CRYNJ, Q5KH34_CRYNJ, Q5KH74_CRYNJ, Q5KIQ4_CRYNJ, Q5KJ81_CRYNJ, Q5KK82_CRYNJ, Q5KKJ7_CRYNJ, Q5KKL3_CRYNJ, Q5KKN4_CRYNJ, Q5KL94_CRYNJ, Q5KM79_CRYNJ, Q5KNJ9_CRYNJ, Q5KNL2_CRYNJ, Q5KPR5_CRYNJ, Q5KQ39_CRYNJ
Mixed, incl. Zn(2)-C6 fungal-type DNA-binding domain superfamily, and Kelch motif: Q5K881_CRYNJ, Q5K992_CRYNJ, Q5KAE0_CRYNJ, Q5KAT5_CRYNJ, Q5KAV5_CRYNJ, Q5KCL0_CRYNJ, Q5KCV7_CRYNJ, Q5KD01_CRYNJ, Q5KF15_CRYNJ, Q5KF99_CRYNJ, Q5KIQ4_CRYNJ, Q5KJ81_CRYNJ, Q5KK82_CRYNJ, Q5KKJ7_CRYNJ, Q5KKN4_CRYNJ, Q5KL94_CRYNJ, Q5KM79_CRYNJ, Q5KNL2_CRYNJ, Q5KPR5_CRYNJ, Q5KQ39_CRYNJ
Mostly uncharacterized, incl. Kelch motif, and ML-like domain: Q5K881_CRYNJ, Q5K992_CRYNJ, Q5KAE0_CRYNJ, Q5KCL0_CRYNJ, Q5KCV7_CRYNJ, Q5KD01_CRYNJ, Q5KF15_CRYNJ, Q5KF99_CRYNJ, Q5KIQ4_CRYNJ, Q5KJ81_CRYNJ, Q5KKJ7_CRYNJ, Q5KKN4_CRYNJ, Q5KM79_CRYNJ, Q5KPR5_CRYNJ, Q5KQ39_CRYNJ
Mixed, incl. Regulation of G protein-coupled receptor signaling pathway, and NAD/FAD transporter SLC25A32-like: Q5KAE0_CRYNJ, Q5KCL0_CRYNJ, Q5KD01_CRYNJ, Q5KF15_CRYNJ, Q5KF99_CRYNJ, Q5KIQ4_CRYNJ, Q5KKJ7_CRYNJ, Q5KKN4_CRYNJ, Q5KM79_CRYNJ, Q5KPR5_CRYNJ
Mixed, incl. NAD/FAD transporter SLC25A32-like, and FBXL7 down-regulates AURKA during mitotic entry and in early mitosis: Q5KAE0_CRYNJ, Q5KF99_CRYNJ, Q5KKJ7_CRYNJ, Q5KKN4_CRYNJ, Q5KPR5_CRYNJ
Mixed, incl. DEP domain, and Peptidase M48: Q5K8U8_CRYNJ, Q5KA80_CRYNJ, Q5KBA6_CRYNJ, Q5KH34_CRYNJ, Q5KH74_CRYNJ, Q5KKL3_CRYNJ, Q5KNJ9_CRYNJ
